Pathway: Ascorbate and aldarate metabolism - Streptomyces chartreusis
KEGG pathway scha00053
Organism: Streptomyces chartreusis (Prokaryotes > Bacteria > Actinomycetota > Streptomyces)
Projected from a reference pathway through KEGG orthologs, so not all of it need apply to this organism.
Class: Metabolism > Carbohydrate metabolism

## Reactions
  UDP-glucose => UDP-glucuronate. UDP-glucose + H2O + 2 NAD+ <=> UDP-glucuronate + 2 NADH + 2 H+ (R00286, EC 1.1.1.22). Catalysed by UDPglucose 6-dehydrogenase: CP983_04295, CP983_25975.
  L-Galactose => L-Galactono-1,4-lactone. L-Galactose + NAD+ <=> L-Galactono-1,4-lactone + NADH + H+ (R07675, EC 1.1.1.122). Catalysed by D-threo-aldose 1-dehydrogenase: CP983_04840.
  D-Glucuronolactone <=> D-Glucarate. D-Glucuronolactone + NAD+ + 2 H2O <=> D-Glucarate + NADH + H+ (R02957, EC 1.2.1.3). Catalysed by aldehyde dehydrogenase (NAD+): CP983_34385, CP983_43155, CP983_00145, CP983_16150, CP983_19105, CP983_30480.
  D-Glucarate <=> 5-Dehydro-4-deoxy-D-glucarate. D-Glucarate <=> 5-Dehydro-4-deoxy-D-glucarate + H2O (R02752, EC 4.2.1.40). Catalysed by glucarate dehydratase: gudD (CP983_04025), CP983_29010.
  5-Dehydro-4-deoxy-D-glucarate <=> 2,5-Dioxopentanoate. 5-Dehydro-4-deoxy-D-glucarate <=> 2,5-Dioxopentanoate + H2O + CO2 (R02279, EC 4.2.1.41). Catalysed by 5-dehydro-4-deoxyglucarate dehydratase: CP983_33170, CP983_29005.
  2,5-Dioxopentanoate <=> 2-Oxoglutarate. 2,5-Dioxopentanoate + NADP+ + H2O <=> 2-Oxoglutarate + NADPH + H+ (R00264, EC 1.2.1.3). Catalysed by aldehyde dehydrogenase (NAD+): CP983_34385, CP983_43155, CP983_00145, CP983_16150, CP983_19105, CP983_30480.
  D-Glucarate <=> 2-Dehydro-3-deoxy-D-glucarate. D-Glucarate <=> 2-Dehydro-3-deoxy-D-glucarate + H2O (R08056, EC 4.2.1.40). Catalysed by glucarate dehydratase: gudD, CP983_29010.
  D-Galacturonate => D-Galactaro-1,5-lactone. D-Galacturonate + NAD+ <=> D-Galactaro-1,5-lactone + NADH + H+ (R10841, EC 1.1.1.203). Catalysed by uronate dehydrogenase: CP983_33165.
  D-Galactaro-1,4-lactone <=> 5-Dehydro-4-deoxy-D-glucarate (R10847, EC 5.5.1.27). Catalysed by D-galactarolactone cycloisomerase: CP983_06225.
